A KEGG organism pathway
Organism: Streptomyces platensis (Prokaryotes > Bacteria > Actinomycetota > Streptomyces)
Projected from a reference pathway through KEGG orthologs, so not all of it need apply to this organism.
Only part of this genome's gene assignments is listed here.

Reactions:
- UDP-glucose <=> UDP-glucuronate. UDP-glucose + H2O + 2 NAD+ <=> UDP-glucuronate + 2 NADH + 2 H+ (R00286, EC 1.1.1.22). Catalysed by UDPglucose 6-dehydrogenase: CP981_15470.
- Xylitol <=> D-Xylulose. Xylitol + NAD+ <=> D-Xylulose + NADH + H+ (R01896, EC 1.1.1.14). Catalysed by L-iditol 2-dehydrogenase: CP981_00655.
- D-Xylulose <=> D-Xylulose 5-phosphate. ATP + D-Xylulose <=> ADP + D-Xylulose 5-phosphate (R01639, EC 2.7.1.17). Catalysed by xylulokinase: CP981_12560, xylB (CP981_33115).
- D-Glucose 1-phosphate => UDP-glucose. UTP + D-Glucose 1-phosphate <=> Diphosphate + UDP-glucose (R00289, EC 2.7.7.9). Catalysed by UTP--glucose-1-phosphate uridylyltransferase: galU (CP981_16300).
- D-Xylose <=> D-Xylulose (R01432, EC 5.3.1.5). Catalysed by xylose isomerase: xylA (CP981_33120).
- D-Ribulose 5-phosphate <=> D-Xylulose 5-phosphate (R01529, EC 5.1.3.1). Catalysed by ribulose-phosphate 3-epimerase: rpe (CP981_06995).
- D-Ribulose 1-phosphate <=> Glycerone phosphate + Glycolaldehyde (R12696, EC 4.1.2.17). Catalysed by L-fuculose-phosphate aldolase: CP981_09265.

Name of this pathway: Pentose and glucuronate interconversions - Streptomyces platensis
KEGG pathway spla00040
Class: Metabolism > Carbohydrate metabolism
